# O-Antigen repeat unit biosynthesis - Thalassotalea nanhaiensis
KEGG pathway tnn00542
Organism: Thalassotalea nanhaiensis (Prokaryotes > Bacteria > other Gammaproteobacteria > Thalassotalea)
Genes are placed on KEGG's reference pathway by orthology. The organism may not use every step.
Only part of this genome's gene assignments is listed here.
Class: Metabolism > Glycan biosynthesis and metabolism

## Genes
  wecA (RI845_05215): UDP-GlcNAc:undecaprenyl-phosphate/decaprenyl-phosphate GlcNAc-1-phosphate transferase [K02851; EC 2.7.8.33, 2.7.8.35]
  wecA (RI845_05225): UDP-GlcNAc:undecaprenyl-phosphate/decaprenyl-phosphate GlcNAc-1-phosphate transferase [K02851; EC 2.7.8.33, 2.7.8.35]
